# Fatty acid degradation - Pseudooceanicola spongiae
KEGG pathway pshq00071
Organism: Pseudooceanicola spongiae (Prokaryotes > Bacteria > Alphaproteobacteria > Pseudooceanicola)
The steps and any description are KEGG's general ones. This genome's genes are matched to them by orthology.
Class: Metabolism > Lipid metabolism

beta-Oxidation (module M00087, complete in this genome)
Step 1: Palmitoyl-CoA => trans-Hexadec-2-enoyl-CoA. Palmitoyl-CoA + FAD <=> trans-Hexadec-2-enoyl-CoA + FADH2 (R01279, EC 1.3.8.7, 1.3.8.8). Catalysed by acyl-CoA dehydrogenase: F3W81_13465, F3W81_18775; long-chain-acyl-CoA dehydrogenase: F3W81_00205.
Step 2: trans-Hexadec-2-enoyl-CoA <=> (S)-3-Hydroxyhexadecanoyl-CoA. (S)-3-Hydroxyhexadecanoyl-CoA <=> trans-Hexadec-2-enoyl-CoA + H2O (R04738, EC 4.2.1.17). Catalysed by 3-hydroxyacyl-CoA dehydrogenase / enoyl-CoA hydratase / 3-hydroxybutyryl-CoA epimerase: F3W81_00790.
Step 3: (S)-3-Hydroxyhexadecanoyl-CoA <=> 3-Oxopalmitoyl-CoA. (S)-3-Hydroxyhexadecanoyl-CoA + NAD+ <=> 3-Oxopalmitoyl-CoA + NADH + H+ (R04737, EC 1.1.1.35). Catalysed by 3-hydroxyacyl-CoA dehydrogenase / enoyl-CoA hydratase / 3-hydroxybutyryl-CoA epimerase: F3W81_00790; 3-hydroxyacyl-CoA dehydrogenase: F3W81_13675.
Step 4: 3-Oxopalmitoyl-CoA <=> Tetradecanoyl-CoA + Acetyl-CoA. Reaction R03991. No gene is listed for this step.
Step 5: Tetradecanoyl-CoA => trans-Tetradec-2-enoyl-CoA. Tetradecanoyl-CoA + FAD <=> trans-Tetradec-2-enoyl-CoA + FADH2 (R03990, EC 1.3.8.7, 1.3.8.8). Catalysed by acyl-CoA dehydrogenase: F3W81_13465, F3W81_18775; long-chain-acyl-CoA dehydrogenase: F3W81_00205.
Step 6: trans-Tetradec-2-enoyl-CoA <=> (S)-3-Hydroxytetradecanoyl-CoA. (S)-3-Hydroxytetradecanoyl-CoA <=> trans-Tetradec-2-enoyl-CoA + H2O (R04740, EC 4.2.1.17). Catalysed by 3-hydroxyacyl-CoA dehydrogenase / enoyl-CoA hydratase / 3-hydroxybutyryl-CoA epimerase: F3W81_00790.
Step 7: (S)-3-Hydroxytetradecanoyl-CoA <=> 3-Oxotetradecanoyl-CoA. (S)-3-Hydroxytetradecanoyl-CoA + NAD+ <=> 3-Oxotetradecanoyl-CoA + NADH (R04739, EC 1.1.1.35). Catalysed by 3-hydroxyacyl-CoA dehydrogenase / enoyl-CoA hydratase / 3-hydroxybutyryl-CoA epimerase: F3W81_00790; 3-hydroxyacyl-CoA dehydrogenase: F3W81_13675.
Step 8: 3-Oxotetradecanoyl-CoA <=> Lauroyl-CoA + Acetyl-CoA. Reaction R03858. No gene is listed for this step.
Step 9: Lauroyl-CoA => 2-trans-Dodecenoyl-CoA. Lauroyl-CoA + FAD <=> 2-trans-Dodecenoyl-CoA + FADH2 (R03857, EC 1.3.8.7, 1.3.8.8). Catalysed by acyl-CoA dehydrogenase: F3W81_13465, F3W81_18775; long-chain-acyl-CoA dehydrogenase: F3W81_00205.
Step 10: 2-trans-Dodecenoyl-CoA <=> (S)-3-Hydroxydodecanoyl-CoA. (S)-3-Hydroxydodecanoyl-CoA <=> 2-trans-Dodecenoyl-CoA + H2O (R04170, EC 4.2.1.17). Catalysed by 3-hydroxyacyl-CoA dehydrogenase / enoyl-CoA hydratase / 3-hydroxybutyryl-CoA epimerase: F3W81_00790.
Step 11: (S)-3-Hydroxydodecanoyl-CoA <=> 3-Oxododecanoyl-CoA. (S)-3-Hydroxydodecanoyl-CoA + NAD+ <=> 3-Oxododecanoyl-CoA + NADH + H+ (R04741, EC 1.1.1.35). Catalysed by 3-hydroxyacyl-CoA dehydrogenase / enoyl-CoA hydratase / 3-hydroxybutyryl-CoA epimerase: F3W81_00790; 3-hydroxyacyl-CoA dehydrogenase: F3W81_13675.
Step 12: 3-Oxododecanoyl-CoA <=> Decanoyl-CoA + Acetyl-CoA. Reaction R04742. No gene is listed for this step.
Step 13: Decanoyl-CoA => trans-Dec-2-enoyl-CoA. Decanoyl-CoA + FAD <=> trans-Dec-2-enoyl-CoA + FADH2 (R04754, EC 1.3.8.7, 1.3.8.8). Catalysed by acyl-CoA dehydrogenase: F3W81_13465, F3W81_18775; long-chain-acyl-CoA dehydrogenase: F3W81_00205.
Step 14: trans-Dec-2-enoyl-CoA <=> (S)-Hydroxydecanoyl-CoA. (S)-Hydroxydecanoyl-CoA <=> trans-Dec-2-enoyl-CoA + H2O (R04744, EC 4.2.1.17). Catalysed by 3-hydroxyacyl-CoA dehydrogenase / enoyl-CoA hydratase / 3-hydroxybutyryl-CoA epimerase: F3W81_00790.
Step 15: (S)-Hydroxydecanoyl-CoA <=> 3-Oxodecanoyl-CoA. (S)-Hydroxydecanoyl-CoA + NAD+ <=> 3-Oxodecanoyl-CoA + NADH + H+ (R04743, EC 1.1.1.35). Catalysed by 3-hydroxyacyl-CoA dehydrogenase: F3W81_13675.
Step 16: 3-Oxodecanoyl-CoA <=> Octanoyl-CoA + Acetyl-CoA. Reaction R03778. No gene is listed for this step.
Step 17: Octanoyl-CoA => trans-Oct-2-enoyl-CoA. Octanoyl-CoA + FAD <=> trans-Oct-2-enoyl-CoA + FADH2 (R03777, EC 1.3.8.7, 1.3.8.8). Catalysed by acyl-CoA dehydrogenase: F3W81_13465, F3W81_18775; long-chain-acyl-CoA dehydrogenase: F3W81_00205.
Step 18: trans-Oct-2-enoyl-CoA <=> (S)-3-Hydroxyoctanoyl-CoA. (S)-3-Hydroxyoctanoyl-CoA <=> trans-Oct-2-enoyl-CoA + H2O (R04746, EC 4.2.1.17). Catalysed by 3-hydroxyacyl-CoA dehydrogenase / enoyl-CoA hydratase / 3-hydroxybutyryl-CoA epimerase: F3W81_00790.
Step 19: (S)-3-Hydroxyoctanoyl-CoA <=> 3-Oxooctanoyl-CoA. (S)-3-Hydroxyoctanoyl-CoA + NAD+ <=> 3-Oxooctanoyl-CoA + NADH + H+ (R04745, EC 1.1.1.35). Catalysed by 3-hydroxyacyl-CoA dehydrogenase / enoyl-CoA hydratase / 3-hydroxybutyryl-CoA epimerase: F3W81_00790; 3-hydroxyacyl-CoA dehydrogenase: F3W81_13675.
Step 20: 3-Oxooctanoyl-CoA <=> Hexanoyl-CoA + Acetyl-CoA. Reaction R04747. No gene is listed for this step.
Step 21: Hexanoyl-CoA => trans-Hex-2-enoyl-CoA. Hexanoyl-CoA + FAD <=> trans-Hex-2-enoyl-CoA + FADH2 (R04751, EC 1.3.8.7, 1.3.8.8). Catalysed by acyl-CoA dehydrogenase: F3W81_13465, F3W81_18775; long-chain-acyl-CoA dehydrogenase: F3W81_00205.
Step 22: trans-Hex-2-enoyl-CoA <=> (S)-Hydroxyhexanoyl-CoA. (S)-Hydroxyhexanoyl-CoA <=> trans-Hex-2-enoyl-CoA + H2O (R04749, EC 4.2.1.17). Catalysed by 3-hydroxyacyl-CoA dehydrogenase / enoyl-CoA hydratase / 3-hydroxybutyryl-CoA epimerase: F3W81_00790.
Step 23: (S)-Hydroxyhexanoyl-CoA <=> 3-Oxohexanoyl-CoA. (S)-Hydroxyhexanoyl-CoA + NAD+ <=> 3-Oxohexanoyl-CoA + NADH + H+ (R04748, EC 1.1.1.35). Catalysed by 3-hydroxyacyl-CoA dehydrogenase / enoyl-CoA hydratase / 3-hydroxybutyryl-CoA epimerase: F3W81_00790; 3-hydroxyacyl-CoA dehydrogenase: F3W81_13675.
Step 24: 3-Oxohexanoyl-CoA <=> Butanoyl-CoA + Acetyl-CoA. Acetyl-CoA + Butanoyl-CoA <=> CoA + 3-Oxohexanoyl-CoA (R01177, EC 2.3.1.9). Catalysed by acetyl-CoA C-acetyltransferase: F3W81_00800, F3W81_13555, F3W81_15925, F3W81_16165, F3W81_20140.
Step 25: Butanoyl-CoA => Crotonoyl-CoA. Butanoyl-CoA + FAD <=> FADH2 + Crotonoyl-CoA (R01175, EC 1.3.8.7). Catalysed by acyl-CoA dehydrogenase: F3W81_13465, F3W81_18775.
Step 26: Crotonoyl-CoA <=> (S)-3-Hydroxybutanoyl-CoA. (S)-3-Hydroxybutanoyl-CoA <=> Crotonoyl-CoA + H2O (R03026, EC 4.2.1.17). Catalysed by 3-hydroxyacyl-CoA dehydrogenase / enoyl-CoA hydratase / 3-hydroxybutyryl-CoA epimerase: F3W81_00790.
Step 27: (S)-3-Hydroxybutanoyl-CoA <=> Acetoacetyl-CoA. (S)-3-Hydroxybutanoyl-CoA + NAD+ <=> Acetoacetyl-CoA + NADH + H+ (R01975, EC 1.1.1.35). Catalysed by 3-hydroxyacyl-CoA dehydrogenase / enoyl-CoA hydratase / 3-hydroxybutyryl-CoA epimerase: F3W81_00790; 3-hydroxyacyl-CoA dehydrogenase: F3W81_13675.
Step 28: Acetoacetyl-CoA <=> Acetyl-CoA. 2 Acetyl-CoA <=> CoA + Acetoacetyl-CoA (R00238, EC 2.3.1.9). Catalysed by acetyl-CoA C-acetyltransferase: F3W81_00800, F3W81_13555, F3W81_15925, F3W81_16165, F3W81_20140.

Further reactions
Hexadecanoic acid <=> Palmitoyl-CoA. ATP + Hexadecanoic acid + CoA <=> AMP + Palmitoyl-CoA + Diphosphate (R01280, EC 6.2.1.3). Catalysed by long-chain-fatty-acid---CoA ligase: F3W81_00245, F3W81_13140, F3W81_13470.
(S)-3-Hydroxybutanoyl-CoA <=> (R)-3-Hydroxybutanoyl-CoA (R03276, EC 5.1.2.3). Catalysed by 3-hydroxyacyl-CoA dehydrogenase / enoyl-CoA hydratase / 3-hydroxybutyryl-CoA epimerase: F3W81_00790.
Glutaryl-CoA => Crotonoyl-CoA. Glutaryl-CoA + FAD <=> FADH2 + Crotonoyl-CoA + CO2 (R02487, EC 1.3.8.6). Catalysed by glutaryl-CoA dehydrogenase: F3W81_17430.
Primary alcohol <=> Aldehyde. Primary alcohol + NAD+ <=> Aldehyde + NADH + H+ (R00623, EC 1.1.1.1). Catalysed by alcohol dehydrogenase: F3W81_01705; S-(hydroxymethyl)glutathione dehydrogenase / alcohol dehydrogenase: F3W81_11480, F3W81_12110; alcohol dehydrogenase, propanol-preferring: F3W81_18925.
Aldehyde <=> Fatty acid. Aldehyde + NAD+ + H2O <=> Fatty acid + NADH + H+ (R00631, EC 1.2.1.3). Catalysed by aldehyde dehydrogenase (NAD+): F3W81_11150, F3W81_13415, F3W81_15880, F3W81_16195, F3W81_18745.
Fatty acid => omega-Hydroxy fatty acid. Fatty acid + Oxygen + 2 Reduced rubredoxin + 2 H+ <=> omega-Hydroxy fatty acid + 2 Oxidized rubredoxin + H2O (R01347, EC 1.14.15.3). Catalysed by alkane 1-monooxygenase: F3W81_09710, F3W81_13660.
Oxidized rubredoxin => Reduced rubredoxin. 2 Reduced rubredoxin + NAD+ + H+ <=> 2 Oxidized rubredoxin + NADH (R02000, EC 1.18.1.3). Catalysed by 3-phenylpropionate/trans-cinnamate dioxygenase ferredoxin reductase component: F3W81_13255.
Reduced rubredoxin + Alkane => Primary alcohol + Oxidized rubredoxin. Alkane + 2 Reduced rubredoxin + Oxygen + 2 H+ <=> 2 Oxidized rubredoxin + Primary alcohol + H2O (R02281, EC 1.14.15.3). Catalysed by alkane 1-monooxygenase: F3W81_09710, F3W81_13660.

Modules complete in this genome
beta-Oxidation, acyl-CoA synthesis (M00086)
beta-Oxidation (M00087)
